Zygosaccharomyces_rouxii (Yeast-Species-GEMs, models): Synthesis and degradation of ketone bodies
Organism: Zygosaccharomyces rouxii
4 reactions and 2 genes.

- 2 acetyl-CoA <-> acetoacetyl-CoA + coenzyme A in the cytoplasm. acetyl-CoA C-acetyltransferase (EC 2.3.1.9), encoded by ERG10. MetaNetX MNXR95194.
- acetoacetyl-CoA + acetyl-CoA + H2O -> 3-hydroxy-3-methylglutaryl-CoA + coenzyme A + H+ in the cytoplasm. hydroxymethylglutaryl CoA synthase (EC 2.3.3.10), encoded by ERG13. KEGG R01978; MetaNetX MNXR107257.
- 2 acetyl-CoA <-> acetoacetyl-CoA + coenzyme A in the mitochondrion. acetyl-CoA C-acetyltransferase (EC 2.3.1.9), encoded by ERG10. MetaNetX MNXR95194.
- acetoacetyl-CoA + acetyl-CoA + H2O -> 3-hydroxy-3-methylglutaryl-CoA + coenzyme A + H+ in the mitochondrion. hydroxymethylglutaryl CoA synthase (EC 2.3.3.10), encoded by ERG13. KEGG R01978; MetaNetX MNXR107257.

Genes: ERG10, ERG13